A KEGG organism pathway
Organism: Clostridium beijerinckii NCIMB 8052 (Prokaryotes > Bacteria > Clostridia > Clostridium)
The steps and any description are KEGG's general ones. This genome's genes are matched to them by orthology.

Reactions
5-Aminopentanoate <=> 5-Oxopentanoate. 5-Aminopentanoate + 2-Oxoglutarate <=> 5-Oxopentanoate + L-Glutamate (R02274, EC 2.6.1.48). Catalysed by 4-aminobutyrate aminotransferase / (S)-3-amino-2-methylpropionate transaminase / 5-aminovalerate transaminase: Cbei_4347.
Acetoacetyl-CoA => Acetyl-CoA. 2 Acetyl-CoA <=> CoA + Acetoacetyl-CoA (R00238, EC 2.3.1.9). Catalysed by acetyl-CoA C-acetyltransferase: Cbei_0411, Cbei_3630.
L-Lysine <=> D-Lysine (R00460, EC 5.1.1.10). Catalysed by amino-acid racemase: Cbei_3176.
Cadaverine => 5-Aminopentanal. Cadaverine + 2-Oxoglutarate <=> 5-Aminopentanal + L-Glutamate (R12214, EC 2.6.1.82). Catalysed by putrescine aminotransferase: Cbei_4934.
Acetoacetate + Butanoyl-CoA => Acetoacetyl-CoA. Butanoyl-CoA + Acetoacetate <=> Butanoic acid + Acetoacetyl-CoA (R01365, EC 2.8.3.9). Catalysed by acetate CoA/acetoacetate CoA-transferase alpha subunit: Cbei_3833, Cbei_2654; acetate CoA/acetoacetate CoA-transferase beta subunit: Cbei_3834, Cbei_2653.
D-Lysine <=> 6-Amino-2-oxohexanoate. D-Lysine + 2-Oxo acid <=> 6-Amino-2-oxohexanoate + D-Amino acid (R02851, EC 2.6.1.21). Catalysed by D-alanine transaminase: Cbei_2762.
4-Trimethylammoniobutanal => 4-Trimethylammoniobutanoate. 4-Trimethylammoniobutanal + NAD+ + H2O <=> 4-Trimethylammoniobutanoate + NADH + H+ (R03283, EC 1.2.1.3). Catalysed by aldehyde dehydrogenase (NAD+): Cbei_0727, Cbei_0729, Cbei_1953.

Name of this pathway: Lysine degradation - Clostridium beijerinckii NCIMB 8052
KEGG pathway cbe00310
Class: Metabolism > Amino acid metabolism
